A KEGG organism pathway
Organism: Bartonella quintana RM-11 (Prokaryotes > Bacteria > Alphaproteobacteria > Bartonella)
Projected from a reference pathway through KEGG orthologs, so not all of it need apply to this organism.

## Reaction sequence 1 (genes listed for only part of it)
1) Tetrahydrofolate <=> 5,10-Methylenetetrahydrofolate. 5,10-Methylenetetrahydrofolate + Glycine + H2O <=> Tetrahydrofolate + L-Serine (R00945, EC 2.1.2.1). Catalysed by glycine hydroxymethyltransferase: RM11_0518.
2) 5,10-Methylenetetrahydrofolate <=> 5,10-Methenyltetrahydrofolate. 5,10-Methylenetetrahydrofolate + NADP+ <=> 5,10-Methenyltetrahydrofolate + NADPH (R01220, EC 1.5.1.5). Catalysed by methylenetetrahydrofolate dehydrogenase (NADP+) / methenyltetrahydrofolate cyclohydrolase: RM11_0277.
3) 5,10-Methenyltetrahydrofolate <=> 10-Formyltetrahydrofolate. 5,10-Methenyltetrahydrofolate + H2O <=> 10-Formyltetrahydrofolate + H+ (R01655, EC 3.5.4.9). Catalysed by methylenetetrahydrofolate dehydrogenase (NADP+) / methenyltetrahydrofolate cyclohydrolase: RM11_0277.
4) 10-Formyltetrahydrofolate <=> Tetrahydrofolate. Reaction R00943. No gene is listed for this step.

## Further reactions
Tetrahydrofolate <=> 5,10-Methylenetetrahydrofolate. [Protein]-S8-aminomethyldihydrolipoyllysine + Tetrahydrofolate <=> Dihydrolipoylprotein + 5,10-Methylenetetrahydrofolate + Ammonia (R04125, EC 2.1.2.10). Catalysed by glycine cleavage system T protein (aminomethyltransferase): RM11_0949.
5,10-Methylenetetrahydrofolate <=> Dihydrofolate. dUMP + 5,10-Methylenetetrahydrofolate <=> Dihydrofolate + dTMP (R02101, EC 2.1.1.45). Catalysed by thymidylate synthase: RM11_0822.
Dihydrofolate <=> Tetrahydrofolate. Tetrahydrofolate + NAD+ <=> Dihydrofolate + NADH + H+ (R00936, EC 1.5.1.3). Catalysed by dihydrofolate reductase: RM11_0821.
Dihydrofolate <=> Tetrahydrofolate. Tetrahydrofolate + NADP+ <=> Dihydrofolate + NADPH + H+ (R00939, EC 1.5.1.3). Catalysed by dihydrofolate reductase: RM11_0821.
5,10-Methenyltetrahydrofolate => Folinic acid. Folinic acid <=> 5,10-Methenyltetrahydrofolate + H2O (R02300, EC 2.1.2.10). Catalysed by glycine cleavage system T protein (aminomethyltransferase): RM11_0949.
Folinic acid => 5,10-Methenyltetrahydrofolate. ATP + Folinic acid + H+ <=> ADP + Orthophosphate + 5,10-Methenyltetrahydrofolate (R02301, EC 6.3.3.2). Catalysed by 5-formyltetrahydrofolate cyclo-ligase: RM11_1047.
5,10-Methenyltetrahydrofolate => Tetrahydrofolate. 5'-Phosphoribosylglycinamide + 5,10-Methenyltetrahydrofolate + H2O <=> 5'-Phosphoribosyl-N-formylglycinamide + Tetrahydrofolate (R04326, EC 2.1.2.2). Catalysed by phosphoribosylglycinamide formyltransferase 1: RM11_0700.
10-Formyltetrahydrofolate => Tetrahydrofolate. L-Methionyl-tRNA + 10-Formyltetrahydrofolate <=> Tetrahydrofolate + N-Formylmethionyl-tRNA (R03940, EC 2.1.2.9). Catalysed by methionyl-tRNA formyltransferase: RM11_0065.
10-Formyltetrahydrofolate <=> Tetrahydrofolate. 10-Formyltetrahydrofolate + 5'-Phosphoribosylglycinamide <=> Tetrahydrofolate + 5'-Phosphoribosyl-N-formylglycinamide (R04325, EC 2.1.2.2). Catalysed by phosphoribosylglycinamide formyltransferase 1: RM11_0700.
10-Formyltetrahydrofolate <=> Tetrahydrofolate. 10-Formyltetrahydrofolate + 1-(5'-Phosphoribosyl)-5-amino-4-imidazolecarboxamide <=> Tetrahydrofolate + 1-(5'-Phosphoribosyl)-5-formamido-4-imidazolecarboxamide (R04560, EC 2.1.2.3). Catalysed by phosphoribosylaminoimidazolecarboxamide formyltransferase / IMP cyclohydrolase: RM11_1183.
Folate => Tetrahydrofolate. Tetrahydrofolate + 2 NAD+ <=> Folate + 2 NADH + 2 H+ (R00937, EC 1.5.1.3). Catalysed by dihydrofolate reductase: RM11_0821.
Folate => Tetrahydrofolate. Tetrahydrofolate + 2 NADP+ <=> Folate + 2 NADPH + 2 H+ (R00940, EC 1.5.1.3). Catalysed by dihydrofolate reductase: RM11_0821.
Folate <=> Dihydrofolate. Dihydrofolate + NAD+ <=> Folate + NADH + H+ (R02235, EC 1.5.1.3). Catalysed by dihydrofolate reductase: RM11_0821.
Folate <=> Dihydrofolate. Dihydrofolate + NADP+ <=> Folate + NADPH + H+ (R02236, EC 1.5.1.3). Catalysed by dihydrofolate reductase: RM11_0821.

Name of this pathway: One carbon pool by folate - Bartonella quintana RM-11
KEGG pathway bqr00670
Class: Metabolism > Metabolism of cofactors and vitamins

## Modules complete in this genome
Glycine cleavage system (M00621)
